Pathway: Riboflavin metabolism - Nocardioides aromaticivorans
KEGG pathway naro00740
Organism: Nocardioides aromaticivorans (Prokaryotes > Bacteria > Actinomycetota > Nocardioides)
Genes are placed on KEGG's reference pathway by orthology. The organism may not use every step.
Class: Metabolism > Metabolism of cofactors and vitamins

Riboflavin biosynthesis, plants and bacteria, GTP => riboflavin/FMN/FAD (module M00125, partly present)
(1) GTP => 2,5-Diamino-6-(5-phospho-D-ribosylamino)pyrimidin-4(3H)-one. GTP + 4 H2O <=> Formate + 2,5-Diamino-6-(5-phospho-D-ribosylamino)pyrimidin-4(3H)-one + 2 Orthophosphate (R00425, EC 3.5.4.25). Catalysed by GTP cyclohydrolase II: CFH99_23515; 3,4-dihydroxy 2-butanone 4-phosphate synthase / GTP cyclohydrolase II: CFH99_11715.
(2) 2,5-Diamino-6-(5-phospho-D-ribosylamino)pyrimidin-4(3H)-one => 5-Amino-6-(5'-phosphoribosylamino)uracil. 2,5-Diamino-6-(5-phospho-D-ribosylamino)pyrimidin-4(3H)-one + H2O <=> 5-Amino-6-(5'-phosphoribosylamino)uracil + Ammonia (R03459, EC 3.5.4.26). Catalysed by diaminohydroxyphosphoribosylaminopyrimidine deaminase / 5-amino-6-(5-phosphoribosylamino)uracil reductase: ribD (CFH99_11705).
(3) 5-Amino-6-(5'-phosphoribosylamino)uracil => 5-Amino-6-(5'-phospho-D-ribitylamino)uracil. 5-Amino-6-(5'-phospho-D-ribitylamino)uracil + NADP+ <=> 5-Amino-6-(5'-phosphoribosylamino)uracil + NADPH + H+ (R03458, EC 1.1.1.193). Catalysed by diaminohydroxyphosphoribosylaminopyrimidine deaminase / 5-amino-6-(5-phosphoribosylamino)uracil reductase: ribD.
(4) 5-Amino-6-(5'-phospho-D-ribitylamino)uracil => 5-Amino-6-(1-D-ribitylamino)uracil. Reaction R07280. No gene is listed for this step.
(5) New starting compound: D-Ribulose 5-phosphate => L-3,4-Dihydroxybutan-2-one 4-phosphate. D-Ribulose 5-phosphate <=> L-3,4-Dihydroxybutan-2-one 4-phosphate + Formate (R07281, EC 4.1.99.12). Catalysed by 3,4-dihydroxy 2-butanone 4-phosphate synthase / GTP cyclohydrolase II: CFH99_11715.
(6) 5-Amino-6-(1-D-ribitylamino)uracil + L-3,4-Dihydroxybutan-2-one 4-phosphate => 6,7-Dimethyl-8-(D-ribityl)lumazine. 5-Amino-6-(1-D-ribitylamino)uracil + L-3,4-Dihydroxybutan-2-one 4-phosphate <=> 6,7-Dimethyl-8-(D-ribityl)lumazine + 2 H2O + Orthophosphate (R04457, EC 2.5.1.78). Catalysed by 6,7-dimethyl-8-ribityllumazine synthase: CFH99_11720.
(7) 6,7-Dimethyl-8-(D-ribityl)lumazine => Riboflavin. 2 6,7-Dimethyl-8-(D-ribityl)lumazine <=> Riboflavin + 5-Amino-6-(1-D-ribitylamino)uracil (R00066, EC 2.5.1.9). Catalysed by riboflavin synthase: CFH99_11710.
(8) Riboflavin => FMN. ATP + Riboflavin <=> ADP + FMN (R00549, EC 2.7.1.26). Catalysed by riboflavin kinase / FMN adenylyltransferase: ribF (CFH99_10175).
(9) FMN => FAD. ATP + FMN <=> Diphosphate + FAD (R00161, EC 2.7.7.2). Catalysed by riboflavin kinase / FMN adenylyltransferase: ribF.

Further reactions
* Reduced FMN => Dimethylbenzimidazole. Reduced FMN + Oxygen <=> Dimethylbenzimidazole + D-Erythrose 4-phosphate + H2O (R09083, EC 1.13.11.79). Catalysed by 5,6-dimethylbenzimidazole synthase: bluB (CFH99_15715).
* FMN => Reduced FMN. Reduced FMN + NADP+ <=> FMN + NADPH + H+ (R05706, EC 1.5.1.38). Catalysed by FMN reductase: CFH99_06010, CFH99_12860.
